A KEGG organism pathway
Organism: Sulfuracidifex metallicus (Prokaryotes > Archaea > Thermoproteota > Sulfuracidifex)
Genes are placed on KEGG's reference pathway by orthology. The organism may not use every step.

Reactions:
* Acetoacetyl-CoA => Acetyl-CoA. 2 Acetyl-CoA <=> CoA + Acetoacetyl-CoA (R00238, EC 2.3.1.9). Catalysed by acetyl-CoA C-acetyltransferase: RQ359_000841, RQ359_001744.
* Enzyme N6-(dihydrolipoyl)lysine => Enzyme N6-(lipoyl)lysine. Enzyme N6-(dihydrolipoyl)lysine + NAD+ <=> Enzyme N6-(lipoyl)lysine + NADH + H+ (R07618, EC 1.8.1.4). Catalysed by dihydrolipoyl dehydrogenase: RQ359_000569, RQ359_001045, RQ359_001575, RQ359_002127.

Name of this pathway: Lysine degradation - Sulfuracidifex metallicus
KEGG pathway smet00310
Class: Metabolism > Amino acid metabolism
